Tricarboxylic acid cycle in Bifidobacterium parmae

Class: Carbohydrate metabolism. Proteins placed by automatic annotation (unreviewed entries).

Sub-pathway: isocitrate from oxaloacetate
Step 1 of 2: citrate synthase (unknown stereospecificity) (EC 2.3.3.16); citrate (Si)-synthase (EC 2.3.3.1). Genes: Uis4E_0226 (A0A2N5J6Q0)
  oxaloacetate + acetyl-CoA + H2O = citrate + CoA + H(+) [RHEA:16845]
Step 2 of 2: aconitate hydratase (EC 4.2.1.3). Genes: Uis4E_1281 (A0A2N5J342)
  citrate = D-threo-isocitrate [RHEA:10336]

Sub-pathway: succinate from succinyl-CoA (ligase route)
Step 1 of 1: succinate--CoA ligase (ADP-forming) (EC 6.2.1.5); succinate--CoA ligase (GDP-forming) (EC 6.2.1.4). Genes: sucC (Uis4E_1939, A0A2N5IWM6), sucD (Uis4E_1940, A0A2N5IWM9)
  succinate + ATP + CoA = succinyl-CoA + ADP + phosphate [RHEA:17661]
  GTP + succinate + CoA = succinyl-CoA + GDP + phosphate [RHEA:22120]
